Lysine degradation - Parelusimicrobium proximum
KEGG pathway pprx00310
Organism: Parelusimicrobium proximum (Prokaryotes > Bacteria > Elusimicrobiota > Parelusimicrobium)
Genes are placed on KEGG's reference pathway by orthology. The organism may not use every step.
Only part of this genome's gene assignments is listed here.
Class: Metabolism > Amino acid metabolism

Reactions:
Enzyme N6-(dihydrolipoyl)lysine => Enzyme N6-(lipoyl)lysine. Enzyme N6-(dihydrolipoyl)lysine + NAD+ <=> Enzyme N6-(lipoyl)lysine + NADH + H+ (R07618, EC 1.8.1.4). Catalysed by dihydrolipoyl dehydrogenase: Dip518_001155.
